Streptomycin biosynthesis - Methanomethylophilus alvi
KEGG pathway max00521
Organism: Methanomethylophilus alvi (Prokaryotes > Archaea > Thermoplasmatota > Methanomethylophilus)
Derived from the reference map by orthology, which does not show that the pathway is active here.
Class: Metabolism > Biosynthesis of other secondary metabolites

Streptomycin is an aminocyclitol-aminoglycoside antibiotic produced by Streptomyces griseus. Streptomycin consists of aminocyclitol (streptidine), 6-deoxyhexose (streptose), and N-methyl-L-glucosamine moieties, which are formed by independent biosynthetic pathways. All of the moieties are derived from D-glucose. The streptidine moiety is synthesized via myo-inositol, which is then oxidized at C-1 and transaminated to give scyllo-inosamine. After phosphorylation, the compound is transamidinated by arginine. The same procedure is repeated at the C-3 position. The streptose moiety is made from D-glucose via a dTDP-glucose pathway. The exact biosynthetic route for the N-methyl-L-glucosamine moiety is unknown, though the biosynthetic gene cluster have been proposed.

[dTDP-L-Rha biosynthesis, Glc-1P => dTDP-L-Rha (module M00793, complete in this genome)]
(1) D-Glucose 1-phosphate => dTDP-glucose. dTTP + D-Glucose 1-phosphate <=> Diphosphate + dTDP-glucose (R02328, EC 2.7.7.24). Catalysed by glucose-1-phosphate thymidylyltransferase: MMALV_00940, MMALV_05290.
(2) dTDP-glucose => dTDP-4-oxo-6-deoxy-D-glucose. dTDP-glucose <=> dTDP-4-oxo-6-deoxy-D-glucose + H2O (R06513, EC 4.2.1.46). Catalysed by dTDP-glucose 4,6-dehydratase: MMALV_00960.
(3) dTDP-4-oxo-6-deoxy-D-glucose <=> dTDP-4-dehydro-beta-L-rhamnose (R06514, EC 5.1.3.13). Catalysed by dTDP-4-dehydrorhamnose 3,5-epimerase: MMALV_00950.
(4) dTDP-4-dehydro-beta-L-rhamnose => dTDP-L-rhamnose. dTDP-L-rhamnose + NADP+ <=> dTDP-4-dehydro-beta-L-rhamnose + NADPH + H+ (R02777, EC 1.1.1.133). Catalysed by dTDP-4-dehydrorhamnose reductase: MMALV_00970.

[Further reactions]
D-Glucose 1-phosphate <=> D-Glucose 6-phosphate (R08639, EC 5.4.2.2). Catalysed by phosphomannomutase / phosphoglucomutase: MMALV_02250.
1D-myo-Inositol 3-phosphate => myo-Inositol. 1D-myo-Inositol 3-phosphate + H2O <=> myo-Inositol + Orthophosphate (R01187, EC 3.1.3.25). Catalysed by myo-inositol-1(or 4)-monophosphatase: MMALV_15950, MMALV_16120.

[Compounds on the reference map, across all species]
D-Glucose; D-Glucose 6-phosphate; D-Glucose 1-phosphate; myo-Inositol; Streptomycin; dTDP-4-dehydro-beta-L-rhamnose; 2,4,6/3,5-Pentahydroxycyclohexanone; dTDP-glucose; Streptidine 6-phosphate; Streptomycin 6-phosphate; 1-Amino-1-deoxy-scyllo-inositol; Dihydrostreptomycin 6-phosphate; 1-Amino-1-deoxy-scyllo-inositol 4-phosphate; 1-Guanidino-1-deoxy-scyllo-inositol 4-phosphate; 1D-1-Guanidino-3-amino-1,3-dideoxy-scyllo-inositol; dTDP-L-rhamnose; dTDP-L-dihydrostreptose; 1D-myo-Inositol 3-phosphate; 1-Guanidino-1-deoxy-scyllo-inositol; 1D-1-Guanidino-1-deoxy-3-dehydro-scyllo-inositol; O-(1->4)-alpha-L-Dihydrostreptosyl-streptidine 6-phosphate; NDP-N-methyl-L-glucosamine; N1-Amidinostreptamine 6-phosphate; dTDP-4-oxo-6-deoxy-D-glucose

[Modules complete in this genome]
dTDP-L-Rha biosynthesis, Glc-1P => dTDP-L-Rha (M00793)

[Related pathways]
Polyketide sugar unit biosynthesis
